NAD(+) biosynthesis in Streptomyces lasalocidi

Class: Cofactor biosynthesis. Proteins placed by automatic annotation (unreviewed entries).

Sub-pathway: iminoaspartate from L-aspartate (oxidase route)
Step 1 of 1: L-aspartate oxidase (EC 1.4.3.16). Genes: E4U91_19455 (A0A4V6AW13)
  L-aspartate + O2 = iminosuccinate + H2O2 [RHEA:25876]

Sub-pathway: nicotinate D-ribonucleotide from nicotinate
Step 1 of 1: nicotinate phosphoribosyltransferase (EC 6.3.4.21). Genes: E4U91_13495 (A0A4U5WIY1)
  5-phospho-alpha-D-ribose 1-diphosphate + nicotinate + ATP + H2O = nicotinate beta-D-ribonucleotide + ADP + phosphate + diphosphate [RHEA:36163]

Sub-pathway: quinolinate from L-kynurenine
Step 2 of 3: kynureninase (EC 3.7.1.3). Genes: kynU (E4U91_33890, A0A4U5WQD3), kynU (E4U91_18755, A0A4V6AW04)
  3-hydroxy-L-kynurenine + H2O = 3-hydroxyanthranilate + L-alanine + H(+) [RHEA:25143]
  L-kynurenine + H2O = anthranilate + L-alanine + H(+) [RHEA:16813]

Sub-pathway: quinolinate from iminoaspartate
Step 1 of 1: quinolinate synthase (EC 2.5.1.72). Genes: nadA (E4U91_09890, A0A4U5WEW7)
  iminosuccinate + dihydroxyacetone phosphate = quinolinate + phosphate + 2 H2O + H(+) [RHEA:25888]

Sub-pathway: nicotinate D-ribonucleotide from quinolinate
Step 1 of 1: nicotinate-nucleotide diphosphorylase (carboxylating) (EC 2.4.2.19). Genes: E4U91_19460 (A0A4U5WJ48)
  nicotinate beta-D-ribonucleotide + CO2 + diphosphate = quinolinate + 5-phospho-alpha-D-ribose 1-diphosphate + 2 H(+) [RHEA:12733]

Sub-pathway: deamido-NAD(+) from nicotinate D-ribonucleotide
Step 1 of 1: nicotinate-nucleotide adenylyltransferase (EC 2.7.7.18). Genes: nadD (E4U91_11855, A0A4U5WFS6)
  nicotinate beta-D-ribonucleotide + ATP + H(+) = deamido-NAD(+) + diphosphate [RHEA:22860]

Sub-pathway: NAD(+) from deamido-NAD(+) (L-Gln route)
Step 1 of 1: NAD(+) synthase (glutamine-hydrolyzing) (EC 6.3.5.1). Genes: nadE (E4U91_13215, A0A4U5WHV1)
  deamido-NAD(+) + L-glutamine + ATP + H2O = L-glutamate + AMP + diphosphate + NAD(+) + H(+) [RHEA:24384]
